Tetrahydrofolate biosynthesis in [Clostridium] methylpentosum DSM 5476

Class: Cofactor biosynthesis. Proteins placed by automatic annotation (unreviewed entries).

Other members. Genes: folA (CLOSTMETH_03131, C0EGY7)
